EMBL GEMs Desulfotomaculum intricatum NBRC 109411: Alternate Carbon Metabolism
Organism: Desulfotomaculum intricatum NBRC 109411
47 reactions and 37 genes.
The model file names no subsystems; reactions are grouped by the subsystem or pathway that their identifiers have in BiGG, VMH, KEGG or MetaCyc, so a group may be only a fragment of its pathway.

- Methanol + NAD+ <=> Formaldehyde + H+ + NADH in the cytosol. Alcohol dehydrogenase (methanol) (EC 1.1.1.244), encoded by WP_066636640.1.
- D-Glyceraldehyde + H+ + NADH <=> Glycerol + NAD+ in the cytosol. Alcohol dehydrogenase (glycerol) (EC 1.1.1.72), encoded by WP_066636639.1.
- NAD+ + Butanol <=> Butanal + H+ + NADH in the cytosol. Alcohol dehydrogenase (butanol) (EC 1.1.1, 1.1.1.-), encoded by WP_066636639.1 or WP_066636640.1.
- Butanal + H2O + Ferredoxin (oxidized form 4:2) <=> Butyrate (n-C4:0) + 3 H+ + Ferredoxin (reduced form 4:2) in the cytosol. Butyraldehyde:ferredoxin oxidoreductase, encoded by WP_066636649.1.
- 2-Oxobutanoate + CoA + Ferredoxin (oxidized form 4:2) <=> CO2 + H+ + Propanoyl-CoA + Ferredoxin (reduced form 4:2) in the cytosol. Pyruvate synthase, no gene assigned.
- 4-Methyl-2-oxopentanoate + CoA + Ferredoxin (oxidized form 4:2) <=> CO2 + H+ + Isovaleryl-CoA + Ferredoxin (reduced form 4:2) in the cytosol. 4-methyl-2-oxopentaoate dehydrogenase (ferredoxin), no gene assigned.
- Succinyl-CoA + 3-Methylbutanoic acid <=> Succinate + Isovaleryl-CoA in the cytosol. 3-oxoacid CoA-transferase (Succinyl-CoA: 3-methylbutanoate), encoded by WP_066635610.1.
- Phosphate + Propanoyl-CoA => CoA + Propanoyl phosphate in the cytosol. Phosphate acetyltransferase (EC 2.3.1.8), encoded by WP_066639328.1.
- ADP + Propanoyl phosphate <=> ATP + Propionate (n-C3:0) in the cytosol. Propionate kinase (EC 2.7.2.15), encoded by WP_066639325.1.
- ATP + CoA + Propionate (n-C3:0) => ADP + Phosphate + Propanoyl-CoA in the cytosol. Acetate-CoA ligase (ADP-forming) (EC 6.2.1.13), no gene assigned.
- N-Acetyl-D-mannosamine + ATP => N-Acetyl-D-mannosamine 6-phosphate + ADP + H+ in the cytosol. N-acetyl-D-mannosamine kinase (EC 2.7.1.60), no gene assigned.
- N-Acetyl-D-mannosamine 6-phosphate <=> N-Acetyl-D-glucosamine 6-phosphate in the cytosol. N-acetylmannosamine 6-phosphate epimerase (EC 5.1.3.9), no gene assigned.
- D Arabinose <=> D-Ribulose in the cytosol. L-fucose isomerase (EC 5.3.1.3), encoded by WP_066635578.1.
- L-Arabinose <=> L-Ribulose in the cytosol. L-arabinose isomerase (EC 5.3.1.4), no gene assigned.
- ATP + L-Ribulose => ADP + H+ + L-Ribulose 5-phosphate in the cytosol. L-ribulokinase (L-ribulose) (EC 2.7.1.16), no gene assigned.
- L-Ribulose 5-phosphate <=> D-Xylulose 5-phosphate in the cytosol. L-ribulose-phosphate 4-epimerase (EC 5.1.3.4), encoded by WP_066639373.1.
- H2O + Cyclic diguanosine monophosphate => H+ + 5-Phosphoguanylyl(3->5)guanosine in the cytosol. 3,5-cyclic-nucleotide phosphodiesterase, encoded by WP_066633866.1 or WP_066636094.1 or WP_066637066.1 or WP_066638176.1.
- H2O + Sucrose 6-phosphate => D-Fructose + D-Glucose 6-phosphate in the cytosol. Beta-fructofuranosidase (EC 3.2.1.26), encoded by WP_066635436.1.
- D-Glucose <=> D-Fructose in the cytosol. Xylose isomerase (EC 5.3.1.5), no gene assigned.
- D-Glucose 1-phosphate <=> D-Glucose 6-phosphate in the cytosol. Phosphoglucomutase (EC 5.4.2.5), encoded by WP_066633378.1 or WP_066633870.1 or WP_066637951.1.
- Glycerol 3-phosphate + NADP+ <=> Dihydroxyacetone phosphate + H+ + NADPH in the cytosol. Glycerol-3-phosphate dehydrogenase (NADP) (EC 1.1.1.94), encoded by WP_066640067.1.
- D-Tagatose 1,6-biphosphate <=> Dihydroxyacetone phosphate + Glyceraldehyde 3-phosphate in the cytosol. Tagatose-bisphosphate aldolase (EC 4.1.2.40), no gene assigned.
- Glycerol 3-phosphate + H2O => Glycerol + Phosphate in the cytosol. Glycerol-3-phosphatase (EC 3.1.3.21), encoded by WP_066639560.1.
- D-Glucosamine 6-phosphate + H2O => D-Fructose 6-phosphate + Ammonium in the cytosol. Glucosamine-6-phosphate deaminase (EC 3.5.99.6), encoded by WP_066638462.1.
- D-Fructose 6-phosphate + H2O => D-Fructose + Phosphate in the cytosol. D-fructose 6-phosphate phosphatase, encoded by WP_066639560.1.
- Galactitol 1-phosphate + NAD+ <=> H+ + NADH + D-Tagatose 6-phosphate in the cytosol. Galactitol-1-phosphate dehydrogenase (EC 1.1.1.251, 1.1.1.), encoded by WP_082789013.1.
- ATP + D-Tagatose 6-phosphate => ADP + H+ + D-Tagatose 1,6-biphosphate in the cytosol. Phosphofructokinase (EC 2.7.1.56), encoded by WP_066637040.1.
- Hydroxypyruvate <=> 2-Hydroxy-3-oxopropanoate in the cytosol. Hydroxypyruvate isomerase (EC 5.3.1.22), no gene assigned.
- 2-Hydroxy-3-oxopropanoate + H+ + NADH <=> (R)-Glycerate + NAD+ in the cytosol. Tartronate semialdehyde reductase (EC 1.1.1.60), no gene assigned.
- H+ + Hydroxypyruvate + NADH => (R)-Glycerate + NAD+ in the cytosol. Hydroxypyruvate reductase (NADH) (EC 1.1.1.81), encoded by WP_066633891.1 or WP_066634195.1.
- Myo-Inositol + NADP+ <=> H+ + NADPH + 2-Inosose in the cytosol. Ketoinositol reductase, encoded by WP_066635977.1.
- H+ + (S)-Methylmalonyl-CoA => CO2 + Propanoyl-CoA in the cytosol. Methylmalonyl-CoA decarboxylase (EC 4.1.1.9), no gene assigned.
- ATP + CoA + Phenylacetic acid => AMP + Phenylacetyl-CoA + Diphosphate in the cytosol. Phenylacetate-CoA ligase (EC 6.2.1.30), encoded by WP_066633473.1 or WP_066640258.1.
- 2-Phosphoglycolate + H2O => Glycolate + Phosphate in the cytosol. Phosphoglycolate phosphatase (EC 3.1.3.18), encoded by WP_066637729.1 or WP_066637800.1.
- Glycolate + Menaquinone 8 => Glyoxylate + Menaquinol 8 in the cytosol. Glycolate oxidase, encoded by WP_066634665.1 and WP_066634670.1.
- D-Mannose 1-phosphate <=> D-Mannose 6-phosphate in the cytosol. Phosphomannomutase (EC 5.4.2.8), encoded by WP_066633870.1 or WP_066637086.1.
- H2O + D-Mannose 6-phosphate => D-Mannose + Phosphate in the cytosol. Mannose 6-phosphate phosphatase, encoded by WP_066639560.1.
- ATP + D-Mannose => ADP + H+ + D-Mannose 6-phosphate in the cytosol. Hexokinase (D-mannose:ATP) (EC 2.7.1.7), no gene assigned.
- H2O + Propanal + Ferredoxin (oxidized form 4:2) => 3 H+ + Propionate (n-C3:0) + Ferredoxin (reduced form 4:2) in the cytosol. Propanal:ferredoxin oxidoreductase, encoded by WP_066636649.1.
- Alpha-D-Ribose 1-phosphate <=> Alpha-D-Ribose 5-phosphate in the cytosol. Phosphopentomutase (EC 5.4.2, 5.4.2.2, 5.4.2.7), encoded by WP_066633870.1 or WP_066637495.1.
- H2O + Alpha-D-Ribose 5-phosphate => Phosphate + D-Ribose in the cytosol. Ribose 5-phosphate phosphatase, encoded by WP_066639560.1.
- ATP + D-Ribose => ADP + H+ + Alpha-D-Ribose 5-phosphate in the cytosol. Ribokinase (EC 2.7.1.15), encoded by WP_066633706.1.
- 2-Deoxy-D-ribose 1-phosphate <=> 2-Deoxy-D-ribose 5-phosphate in the cytosol. Phosphopentomutase 2 (deoxyribose) (EC 5.4.2.7), encoded by WP_066637495.1.
- 2-Deoxy-D-ribose 5-phosphate => Acetaldehyde + Glyceraldehyde 3-phosphate in the cytosol. Deoxyribose-phosphate aldolase (EC 4.1.2.4), encoded by WP_066637935.1.
- Acetaldehyde + H2O + Ferredoxin (oxidized form 4:2) => Acetate + 3 H+ + Ferredoxin (reduced form 4:2) in the cytosol. Acetaldehyde:ferredoxin oxidoreductase, encoded by WP_066636649.1.
- H2O + Sucrose => D-Fructose + D-Glucose in the cytosol. Sucrose hydrolyzing enzyme (EC 3.2.1.48), encoded by WP_066635436.1.
- UDPglucose <=> UDPgalactose in the cytosol. UDPglucose 4-epimerase (EC 5.1.3.2), encoded by WP_066632786.1 or WP_066632815.1 or WP_066633772.1.

Genes: WP_066636649.1, WP_066636640.1, WP_066636639.1, WP_066635578.1, WP_066633866.1, WP_066636094.1, WP_066637066.1, WP_066638176.1, WP_066637935.1, WP_066639560.1, WP_066635436.1, WP_066640067.1, WP_066638462.1, WP_082789013.1, WP_066634665.1, WP_066634670.1, WP_066633891.1, WP_066634195.1, WP_066635977.1, WP_066635610.1, WP_066633473.1, WP_066640258.1, WP_066637040.1, WP_066637729.1, WP_066637800.1, WP_066633378.1, WP_066633870.1, WP_066637951.1, WP_066637086.1, WP_066639325.1, WP_066637495.1, WP_066639328.1, WP_066633706.1, WP_066639373.1, WP_066632786.1, WP_066632815.1, WP_066633772.1